One subsystem of EMBL GEMs Anaerosphaera aminiphila DSM 21120, a genome-scale metabolic model of Anaerosphaera aminiphila DSM 21120: 31 reactions and 17 genes.
The model file names no subsystems; reactions are grouped by the subsystem or pathway that their identifiers have in BiGG, VMH, KEGG or MetaCyc, so a group may be only a fragment of its pathway.

1. Acetaldehyde reversible transport
   Acetaldehyde [extracellular space] ⇌ Acetaldehyde [cytosol]
   Genes: none (spontaneous)

2. L alanine reversible transport via proton symport
   L-Alanine [extracellular space] + H+ [extracellular space] ⇌ L-Alanine [cytosol] + H+ [cytosol]
   Genes: WP_073185152.1

3. Aspartate transport via proton symport (2 H)
   L-Aspartate [extracellular space] + 2 H+ [extracellular space] → L-Aspartate [cytosol] + 2 H+ [cytosol]
   Genes: WP_073184738.1

4. Benzoate transport (diffusion)
   Benzoate [extracellular space] ⇌ Benzoate [cytosol]
   Genes: none (spontaneous)

5. Lysine/Cadaverine antiporter
   1,5-Diaminopentane [cytosol] + H+ [extracellular space] + L-Lysine [extracellular space] → H+ [cytosol] + L-Lysine [cytosol] + 1,5-Diaminopentane [extracellular space]

6. Citrate reversible transport via symport
   Citrate [extracellular space] + H+ [extracellular space] → Citrate [cytosol] + H+ [cytosol]
   Genes: WP_073185650.1

7. CO2 transporter via diffusion
   CO2 [extracellular space] ⇌ CO2 [cytosol]
   Genes: none (spontaneous)

8. D lactate transport via proton symport
   H+ [extracellular space] + D-Lactate [extracellular space] ⇌ H+ [cytosol] + D-Lactate [cytosol]
   Genes: WP_073185550.1

9. Deoxyribose transport via ABC system
   ATP [cytosol] + H2O [cytosol] + Deoxyribose [extracellular space] → ADP [cytosol] + H+ [cytosol] + Phosphate [cytosol] + Deoxyribose [cytosol]

10. Ethanolamine transport via diffusion  extracellular
   Ethanolamine [extracellular space] ⇌ Ethanolamine [cytosol]

11. Fumarate transport via proton symport (2 H)
   Fumarate [extracellular space] + 2 H+ [extracellular space] → Fumarate [cytosol] + 2 H+ [cytosol]
   Genes: WP_073184738.1

12. Glyceraldehyde facilitated diffusion
   D-Glyceraldehyde [extracellular space] ⇌ D-Glyceraldehyde [cytosol]

13. H2O transport via diffusion
   H2O [extracellular space] ⇌ H2O [cytosol]
   Genes: none (spontaneous)

14. H2St
   Hydrogen sulfide [extracellular space] ⇌ Hydrogen sulfide [cytosol]
   Genes: none (spontaneous)

15. L-idonate transport via proton symport, reversible, EC 3.6.3
   H+ [extracellular space] + L-Idonate [extracellular space] ⇌ H+ [cytosol] + L-Idonate [cytosol]
   Genes: WP_073183288.1

16. Indole transport via proton symport, reversible
   H+ [extracellular space] + Indole [extracellular space] ⇌ H+ [cytosol] + Indole [cytosol]

17. Potassium reversible transport  via proton symport
   H+ [extracellular space] + Potassium [extracellular space] → H+ [cytosol] + Potassium [cytosol]
   Genes: WP_073182641.1 or WP_073183112.1 or (WP_073182639.1 and WP_073182641.1)

18. Malate transport via proton symport (2 H)
   2 H+ [extracellular space] + L-Malate [extracellular space] → 2 H+ [cytosol] + L-Malate [cytosol]
   Genes: WP_073184738.1

19. Nicotinic acid transport
   Nicotinate [extracellular space] → Nicotinate [cytosol]

20. Sodium proton antiporter  HNA is 11
   Sodium [cytosol] + H+ [extracellular space] → H+ [cytosol] + Sodium [extracellular space]
   Genes: WP_073183253.1 or WP_073185761.1 or WP_083529101.1

21. Sodium proton antiporter (H:NA is 1.5)
   2 Sodium [cytosol] + 3 H+ [extracellular space] → 3 H+ [cytosol] + 2 Sodium [extracellular space]
   Genes: WP_073185005.1

22. Nicotinamide acid uptake
   Nicotinamide [extracellular space] → Nicotinamide [cytosol]

23. Ammonia reversible transport
   Ammonium [extracellular space] ⇌ Ammonium [cytosol]
   Genes: none (spontaneous)

24. Nmntp
   H+ [extracellular space] + NMN [extracellular space] → H+ [cytosol] + NMN [cytosol]

25. O2 transport  diffusion
   O2 [extracellular space] ⇌ O2 [cytosol]
   Genes: none (spontaneous)

26. Pantothenate sodium symporter
   Sodium [extracellular space] + (R)-Pantothenate [extracellular space] ⇌ Sodium [cytosol] + (R)-Pantothenate [cytosol]
   Genes: WP_073185165.1

27. L proline reversible transport via proton symport
   H+ [extracellular space] + L-Proline [extracellular space] ⇌ H+ [cytosol] + L-Proline [cytosol]
   Genes: WP_073183851.1

28. Putrescine/ornithine antiporter
   Ornithine [cytosol] + Putrescine [extracellular space] ⇌ Putrescine [cytosol] + Ornithine [extracellular space]
   Genes: WP_073185035.1

29. Spermidine transport out via proton antiport
   Spermidine [cytosol] + H+ [extracellular space] → H+ [cytosol] + Spermidine [extracellular space]
   Genes: WP_073185361.1

30. Succinate transport via proton symport (2 H)
   2 H+ [extracellular space] + Succinate [extracellular space] → 2 H+ [cytosol] + Succinate [cytosol]
   Genes: WP_073184738.1

31. Succinate transport via proton symport
   H+ [extracellular space] + Succinate [extracellular space] ⇌ H+ [cytosol] + Succinate [cytosol]
   Genes: WP_073185025.1

Subsystem: Transport, extracellular